# A6KRJ9
Organism: Rattus norvegicus (translated from human by orthology)
Evidence: text mining, prediction, high-throughput screens or automatic expansion of pathway diagrams; not curated as such by hand
Identifier: A6KRJ9

Text-mined or predicted regulation:
- Transcription factors without a cited paper, each regulates transcription of A6KRJ9: A0A8I5ZMQ8, Egr1 [PAZAR, DoRothEA confidence D]